Ligases: forming carbon-oxygen bonds (EC 6.1) in the metabolic network seed_Seed99287_1 of Salmonella typhimurium (strain LT2 / SGSC1412 / ATCC 700720)

- L-glutamate:tRNA(Glu) ligase (AMP-forming) (rxn06937): ATP + L-glutamate + a tRNAglu => diphosphate + AMP + L-Glutamyl-tRNA-Glu [cytoplasm]. Genes: peg.2335. EC 6.1.1.17, 6.1.1.24
